L-methionine biosynthesis via de novo pathway in Chryseobacterium carnipullorum

Class: Amino-acid biosynthesis. Proteins placed by automatic annotation (unreviewed entries).

Sub-pathway: L-homocysteine from O-succinyl-L-homoserine
Step 1 of 1. Genes: metZ (EG346_03515, A0A376EHH9)
  O-succinyl-L-homoserine + hydrogen sulfide = L-homocysteine + succinate [RHEA:27826]

Sub-pathway: L-homoserine from L-aspartate
Step 1 of 3: aspartate kinase (EC 2.7.2.4). Genes: EG346_13265 (A0A376DRR9)
  L-aspartate + ATP = 4-phospho-L-aspartate + ADP [RHEA:23776]
Step 1 of 3: aspartate kinase (EC 2.7.2.4); homoserine dehydrogenase (EC 1.1.1.3). Genes: EG346_10680 (A0A3G6M1I1)
  L-aspartate + ATP = 4-phospho-L-aspartate + ADP [RHEA:23776]
  L-homoserine + NAD(+) = L-aspartate 4-semialdehyde + NADH + H(+) [RHEA:15757]
  L-homoserine + NADP(+) = L-aspartate 4-semialdehyde + NADPH + H(+) [RHEA:15761]
Step 2 of 3: aspartate-semialdehyde dehydrogenase (EC 1.2.1.11). Genes: asd (EG346_04775, A0A1M7CH56)
  L-aspartate 4-semialdehyde + phosphate + NADP(+) = 4-phospho-L-aspartate + NADPH + H(+) [RHEA:24284]
Step 3 of 3: homoserine dehydrogenase (EC 1.1.1.3). Genes: EG346_03520 (A0A376EKB1)
  L-homoserine + NAD(+) = L-aspartate 4-semialdehyde + NADH + H(+) [RHEA:15757]
  L-homoserine + NADP(+) = L-aspartate 4-semialdehyde + NADPH + H(+) [RHEA:15761]

Sub-pathway: L-methionine from L-homocysteine (MetE route)
Step 1 of 1: 5-methyltetrahydropteroyltriglutamate--homocysteine S-methyltransferase (EC 2.1.1.14). Genes: metE (EG346_17895, A0A376DXD4)
  5-methyltetrahydropteroyltri-L-glutamate + L-homocysteine = tetrahydropteroyltri-L-glutamate + L-methionine [RHEA:21196]

Sub-pathway: L-methionine from L-homocysteine (MetH route)
Step 1 of 1: methionine synthase (EC 2.1.1.13). Genes: metH (EG346_03500, A0A376EJG6)
  (6S)-5-methyl-5,6,7,8-tetrahydrofolate + L-homocysteine = (6S)-5,6,7,8-tetrahydrofolate + L-methionine [RHEA:11172]
